Pyridoxine 5'-phosphate biosynthesis in Rubrivivax albus

Class: Cofactor biosynthesis. Proteins placed by automatic annotation (unreviewed entries).

Sub-pathway: pyridoxine 5'-phosphate from D-erythrose 4-phosphate
Step 3 of 5: phosphoserine transaminase (EC 2.6.1.52). Genes: serC (ENE75_13690, A0A3S2UPC6)
  4-(phosphooxy)-L-threonine + 2-oxoglutarate = (R)-3-hydroxy-2-oxo-4-phosphooxybutanoate + L-glutamate [RHEA:16573]
  O-phospho-L-serine + 2-oxoglutarate = 3-phosphooxypyruvate + L-glutamate [RHEA:14329]
Step 5 of 5: pyridoxine 5'-phosphate synthase (EC 2.6.99.2). Genes: pdxJ (ENE75_20380, A0A437JRD3)
  3-amino-2-oxopropyl phosphate + 1-deoxy-D-xylulose 5-phosphate = pyridoxine 5'-phosphate + phosphate + 2 H2O + H(+) [RHEA:15265]
